Path2Models BMID000000142642: Carbon fixation pathways in prokaryotes
Organism: Methylocystis sp. (strain SC2)
34 reactions and 61 genes.
The model assigns no subsystems; reactions are grouped by the KEGG pathway of their KEGG reaction, so a group may be only a fragment of its pathway. Arrows are two-way because the pipeline did not curate directions.

- ADP + phosphate + succinyl-CoA(5-) <-> CoA + succinate(2-) + ATP in the intracellular. Succinate:CoA ligase (ADP-forming) (EC 6.2.1.4, 6.2.1.5), encoded by BN69_1990 or BN69_2777.
- H(+) + succinate(2-) + FAD <-> H(+) + FADH2 + fumarate(2-) in the intracellular. Succinate:(acceptor) oxidoreductase (EC 1.3.5.1, 1.3.99.1), encoded by BN69_3217 or BN69_3218 or BN69_3219 or BN69_3220.
- H2O + fumarate(2-) <-> (S)-malate in the intracellular. (S)-malate hydro-lyase (fumarate-forming) (EC 4.2.1.2), encoded by BN69_2209.
- H(+) + NADH(2-) + oxaloacetate <-> NAD(+) + (S)-malate in the intracellular. (S)-malate:NAD+ oxidoreductase (EC 1.1.1.299, 1.1.1.37, 1.1.1.38), encoded by BN69_1515.
- succinyl-CoA(5-) + (S)-malate <-> (S)-malyl-CoA + succinate(2-) in the intracellular. succinyl-CoA:malate CoA-transferase (EC 2.8.3.-), encoded by BN69_1173 or BN69_1990 or BN69_2777.
- acetyl-CoA(4-) + glyoxylate <-> (S)-malyl-CoA in the intracellular. (3S)-3-carboxy-3-hydroxypropanoyl-CoA glyoxylate-lyase (acetyl-CoA-forming) (EC 4.1.3.24), encoded by BN69_1171 or BN69_2035.
- H(+) + NADH(2-) + acetoacetyl-CoA(4-) <-> (S)-3-hydroxybutanoyl-CoA(4-) + NAD(+) in the intracellular. (S)-3-Hydroxybutanoyl-CoA:NAD+ oxidoreductase (EC 1.1.1.157, 1.1.1.211, 1.1.1.35), encoded by BN69_3356 or BN69_2096.
- H2O + crotonoyl-CoA(4-) <-> (S)-3-hydroxybutanoyl-CoA(4-) in the intracellular. (S)-3-Hydroxybutanoyl-CoA hydro-lyase (EC 4.2.1.-, 4.2.1.116, 4.2.1.17, 4.2.1.55), encoded by BN69_1001 or BN69_3356 or BN69_3665.
- H(+) + NADH(2-) + (6R)-5,10-methylenetetrahydrofolate <-> 5-methyltetrahydrofolate(2-) + NAD(+) in the intracellular. 5-methyltetrahydrofolate:NAD+ oxidoreductase (EC 1.5.1.20), encoded by BN69_2261.
- H2O + cis-aconitate(3-) <-> isocitrate(3-) in the intracellular. isocitrate hydro-lyase (cis-aconitate-forming) (EC 4.2.1.3), encoded by BN69_2108.
- CO(2) + 2-oxoglutarate + NADPH <-> NADP(+) + isocitrate(3-) in the intracellular. Isocitrate:NADP+ oxidoreductase (decarboxylating) (EC 1.1.1.42), encoded by BN69_0895.
- H(+) + 3-oxopropanoate + NADPH <-> NADP(+) + 3-hydroxypropanoate in the intracellular. 3-hydroxypropionate:NADP+ oxidoreductase (EC 1.1.1.-, 1.1.1.298), encoded by BN69_0294.
- H(+) + malonyl-CoA(5-) + NADPH <-> CoA + 3-oxopropanoate + NADP(+) in the intracellular. 3-oxopropanoate:NADP+ oxidoreductase (CoA-malonylating) (EC 1.2.1.-, 1.2.1.18, 1.2.1.75), encoded by BN69_0990.
- formate + NADP(+) <-> CO(2) + NADPH in the intracellular. formate:NADP+ oxidoreductase (EC 1.2.1.2, 1.2.1.43), encoded by BN69_1448 or BN69_1450 or BN69_1451 or BN69_1452.
- H(+) + oxaloacetate + phosphate <-> CO(2) + H2O + phosphoenolpyruvate in the intracellular. phosphate:oxaloacetate carboxy-lyase (adding phosphate;phosphoenolpyruvate-forming) (EC 4.1.1.31), encoded by BN69_1172 or BN69_1789 or BN69_1008.
- H(+) + CO(2) + reduced ferredoxin + acetyl-CoA(4-) <-> CoA + oxidized ferredoxin + pyruvate in the intracellular. pyruvate:ferredoxin 2-oxidoreductase (CoA-acetylating) (EC 1.2.7.-, 1.2.7.1), encoded by BN69_0322 or BN69_0323 or BN69_0324 or BN69_0961 or BN69_0996 or BN69_0997 or BN69_0998 or BN69_2982.
- 2 H(+) + CO(2) + 2 reduced ferredoxin + succinyl-CoA(5-) <-> CoA + 2 oxidized ferredoxin + 2-oxoglutarate in the intracellular. 2-oxoglutarate:ferredoxin oxidoreductase (decarboxylating) (EC 1.2.7.3), encoded by BN69_0961 or BN69_1991 or BN69_1992 or BN69_2982.
- pyruvate + ATP + phosphate <-> H(+) + diphosphate(3-) + AMP + phosphoenolpyruvate in the intracellular. ATP:pyruvate,phosphate phosphotransferase (EC 2.7.9.1), encoded by BN69_1147.
- H2O + pyruvate + ATP <-> 2 H(+) + AMP + phosphoenolpyruvate + phosphate in the intracellular. ATP:pyruvate,water phosphotransferase (EC 2.7.9.2), encoded by BN69_0981 or BN69_3565.
- diphosphate(3-) + AMP + acetyl-CoA(4-) <-> CoA + acetate + ATP in the intracellular. Acetate:CoA ligase (AMP-forming) (EC 6.2.1.1), encoded by BN69_2196.
- acetyl phosphate(2-) + ADP <-> acetate + ATP in the intracellular. ATP:acetate phosphotransferase (EC 2.7.2.1, 2.7.2.15), encoded by BN69_0079.
- acetyl-CoA(4-) + pyruvate <-> (3S)-citramalyl-CoA(5-) in the intracellular. (3S)-citramalyl-CoA pyruvate-lyase (acetyl-CoA-forming) (EC 4.1.3.22, 4.1.3.24, 4.1.3.25), encoded by BN69_1171 or BN69_2035.
- H2O + cis-aconitate(3-) <-> citrate in the intracellular. citrate hydro-lyase (cis-aconitate-forming) (EC 4.2.1.3, 4.2.1.4), encoded by BN69_2108.
- CoA + citrate + ATP <-> acetyl-CoA(4-) + oxaloacetate + ADP + phosphate in the intracellular. acetyl-CoA:oxaloacetate C-acetyltransferase [(pro-S)-carboxymethyl-forming, ADP-phosphorylating] (EC 2.3.3.8, 4.1.3.6), encoded by BN69_0037 or BN69_2152.
- CoA + acetoacetyl-CoA(4-) <-> 2 acetyl-CoA(4-) in the intracellular. Acetyl-CoA:acetyl-CoA C-acetyltransferase (EC 2.3.1.16, 2.3.1.9), encoded by BN69_1000 or BN69_3068 or BN69_3358.
- CoA + acetyl phosphate(2-) <-> acetyl-CoA(4-) + phosphate in the intracellular. acetyl-CoA:phosphate acetyltransferase (EC 2.3.1.8), encoded by BN69_2903.
- H(+) + malonyl-CoA(5-) + ADP + phosphate <-> acetyl-CoA(4-) + ATP + bicarbonate in the intracellular. Acetyl-CoA:carbon-dioxide ligase (ADP-forming) (EC 6.4.1.2), encoded by BN69_1041 or BN69_3112 or BN69_3274 or BN69_3275.
- H(+) + (S)-methylmalonyl-CoA(5-) + ADP + phosphate <-> ATP + bicarbonate + propionyl-CoA(4-) in the intracellular. Propanoyl-CoA:carbon-dioxide ligase (ADP-forming) (EC 6.4.1.3), encoded by BN69_0774 or BN69_3198.
- glyoxylate + propionyl-CoA(4-) <-> (2R,3S)-β-methylmalyl-CoA in the intracellular. L-erythro-3-Methylmalyl-CoA glyoxylate-lyase (propanoyl-CoA-forming) (EC 4.1.3.24), encoded by BN69_1171 or BN69_2035.
- H2O + mesaconyl-C1-CoA <-> (2R,3S)-β-methylmalyl-CoA in the intracellular. R05076, encoded by BN69_0351.
- succinyl-CoA(5-) <-> (R)-methylmalonyl-CoA(5-) in the intracellular. (R)-Methylmalonyl-CoA CoA-carbonylmutase (EC 5.4.99.2), encoded by BN69_0753 or BN69_3344.
- (R)-methylmalonyl-CoA(5-) <-> (S)-methylmalonyl-CoA(5-) in the intracellular. Methylmalonyl-CoA epimerase (EC 5.1.99.1), encoded by BN69_1209.
- H2O + acryloyl-CoA(4-) <-> 3-hydroxypropanoyl-CoA(4-) in the intracellular. 3-Hydroxypropionyl-CoA hydro-lyase (EC 4.2.1.116, 4.2.1.17), encoded by BN69_1001 or BN69_3356 or BN69_3665.
- ATP + formate + (6S)-5,6,7,8-tetrahydrofolate <-> 10-formyltetrahydrofolate(2-) + ADP + phosphate in the intracellular. Formate:tetrahydrofolate ligase (ADP-forming) (EC 3.5.4.9, 6.3.4.3), encoded by BN69_1179 or BN69_0800 or BN69_3517.

Genes: BN69_2196, BN69_1990, BN69_2777, BN69_2209, BN69_2108, BN69_1515, BN69_3356, BN69_2096, BN69_1001, BN69_3665, BN69_1000, BN69_3068, BN69_3358, BN69_0294, BN69_0753, BN69_3344, BN69_1209, BN69_0774, BN69_3198, BN69_2903, BN69_0079, BN69_0895, BN69_1172, BN69_1789, BN69_1008, BN69_1147, BN69_0981, BN69_3565, BN69_1041, BN69_3112, BN69_3274, BN69_3275, BN69_1171, BN69_2035, BN69_0351, BN69_0990, BN69_3217, BN69_3218, BN69_3219, BN69_3220, BN69_2261, BN69_1179, BN69_0800, BN69_3517, BN69_0322, BN69_0323, BN69_0324, BN69_0961, BN69_0996, BN69_0997, BN69_0998, BN69_2982, BN69_0037, BN69_2152, BN69_1991, BN69_1992, BN69_1173, BN69_1448, BN69_1450, BN69_1451, BN69_1452